Pathway: Glyoxylate and dicarboxylate metabolism - Methylomarinovum caldicuralii
KEGG pathway mcau00630
Organism: Methylomarinovum caldicuralii (Prokaryotes > Bacteria > other Gammaproteobacteria > Methylomarinovum)
The steps and any description are KEGG's general ones. This genome's genes are matched to them by orthology.
Class: Metabolism > Carbohydrate metabolism

## Glyoxylate cycle (module M00012, partly present)
(1) Acetyl-CoA + Oxaloacetate <=> Citrate. Citrate + CoA <=> Acetyl-CoA + H2O + Oxaloacetate (R00351, EC 2.3.3.1). Catalysed by citrate synthase: MIT9_P2104, MIT9_P2166.
(2) Citrate <=> cis-Aconitate. Citrate <=> cis-Aconitate + H2O (R01325, EC 4.2.1.3). Catalysed by aconitate hydratase: MIT9_P1633.
(3) cis-Aconitate <=> Isocitrate. Isocitrate <=> cis-Aconitate + H2O (R01900, EC 4.2.1.3). Catalysed by aconitate hydratase: MIT9_P1633.
(4) Isocitrate => Glyoxylate. Reaction R00479. No gene is listed for this step.
(5) Acetyl-CoA + Glyoxylate => (S)-Malate. L-Malyl-CoA <=> Acetyl-CoA + Glyoxylate (R00473, EC 4.1.3.24). Catalysed by malyl-CoA/(S)-citramalyl-CoA lyase: MIT9_P1453. Then: L-Malyl-CoA + H2O <=> (S)-Malate + CoA (R10612). No gene is listed for this reaction.
(6) (S)-Malate <=> Oxaloacetate. (S)-Malate + NAD+ <=> Oxaloacetate + NADH + H+ (R00342, EC 1.1.1.37). Catalysed by malate dehydrogenase: MIT9_P0372.

## Further reactions
  Acetyl-CoA => Acetoacetyl-CoA. 2 Acetyl-CoA <=> CoA + Acetoacetyl-CoA (R00238, EC 2.3.1.9). Catalysed by acetyl-CoA C-acetyltransferase: MIT9_P2365.
  L-erythro-3-Methylmalyl-CoA => Propanoyl-CoA + Glyoxylate. Propanoyl-CoA + Glyoxylate <=> L-erythro-3-Methylmalyl-CoA (R00934, EC 4.1.3.24). Catalysed by malyl-CoA/(S)-citramalyl-CoA lyase: MIT9_P1453.
  Glycolate + Oxygen <=> Glyoxylate + Hydrogen peroxide (R00475, EC 1.1.3.15). Catalysed by glycolate dehydrogenase FAD-linked subunit: MIT9_P2023; glycolate dehydrogenase FAD-binding subunit: MIT9_P2022; glycolate dehydrogenase iron-sulfur subunit: MIT9_P2021.
  Glyoxylate + L-Glutamate => 2-Oxoglutarate + Glycine. Glycine + 2-Oxoglutarate <=> Glyoxylate + L-Glutamate (R00372, EC 2.6.1.44). Catalysed by alanine-glyoxylate transaminase / serine-glyoxylate transaminase / serine-pyruvate transaminase: MIT9_P0476.
  Glyoxylate => Glycine. L-Alanine + Glyoxylate <=> Pyruvate + Glycine (R00369, EC 2.6.1.44). Catalysed by alanine-glyoxylate transaminase / serine-glyoxylate transaminase / serine-pyruvate transaminase: MIT9_P0476.
  Glycine => L-Serine. 5,10-Methylenetetrahydrofolate + Glycine + H2O <=> Tetrahydrofolate + L-Serine (R00945, EC 2.1.2.1). Catalysed by glycine hydroxymethyltransferase: MIT9_P1388.
  L-Serine + Glyoxylate <=> Hydroxypyruvate + Glycine (R00588, EC 2.6.1.45). Catalysed by alanine-glyoxylate transaminase / serine-glyoxylate transaminase / serine-pyruvate transaminase: MIT9_P0476.
  D-Glycerate => 3-Phospho-D-glycerate. ATP + D-Glycerate <=> ADP + 3-Phospho-D-glycerate (R01514, EC 2.7.1.31). Catalysed by D-glycerate 3-kinase: MIT9_P0478.
  Glycine => Ammonia. Glycine + Tetrahydrofolate + NAD+ <=> 5,10-Methylenetetrahydrofolate + Ammonia + CO2 + NADH + H+ (R01221, EC 1.4.1.27). Catalysed by dihydrolipoyl dehydrogenase: MIT9_P0994; glycine cleavage system H protein: MIT9_P1546.
  Formate <=> CO2. Formate + NAD+ <=> H+ + CO2 + NADH (R00519, EC 1.17.1.9). Catalysed by formate dehydrogenase major subunit: MIT9_P2027, MIT9_P0955; formate dehydrogenase iron-sulfur subunit: MIT9_P0956; formate dehydrogenase subunit gamma: MIT9_P0957; formate dehydrogenase beta subunit: MIT9_P2028.
  (S)-Malate => L-Malyl-CoA. ATP + (S)-Malate + CoA <=> ADP + Orthophosphate + L-Malyl-CoA (R01256, EC 6.2.1.9). Catalysed by malate-CoA ligase subunit alpha: MIT9_P1451; malate-CoA ligase subunit beta: MIT9_P1452.
  Glycolate => Glyoxylate. Glycolate + Acceptor <=> Glyoxylate + Reduced acceptor (R00476, EC 1.1.99.14). Catalysed by glycolate dehydrogenase FAD-linked subunit: MIT9_P2023; glycolate dehydrogenase FAD-binding subunit: MIT9_P2022; glycolate dehydrogenase iron-sulfur subunit: MIT9_P2021.
  L-Glutamate => L-Glutamine. ATP + L-Glutamate + Ammonia <=> ADP + Orthophosphate + L-Glutamine (R00253, EC 6.3.1.2). Catalysed by glutamine synthetase: MIT9_P0310.
  L-Glutamine + 2-Oxoglutarate => L-Glutamate. 2 L-Glutamate + 2 Oxidized ferredoxin <=> L-Glutamine + 2-Oxoglutarate + 2 Reduced ferredoxin + 2 H+ (R00021, EC 1.4.7.1). Catalysed by glutamate synthase (ferredoxin): MIT9_P1527.
  Acetate => Acetyl-CoA. ATP + Acetate + CoA <=> AMP + Diphosphate + Acetyl-CoA (R00235, EC 6.2.1.1). Catalysed by acetyl-CoA synthetase: MIT9_P1748.
